A KEGG organism pathway
Organism: Maribacter cobaltidurans (Prokaryotes > Bacteria > Bacteroidota > Maribacter)
The steps and any description are KEGG's general ones. This genome's genes are matched to them by orthology.

Reactions
- 3-Hydroxy-3-(4-methylpent-3-en-1-yl)glutaryl-CoA => 7-Methyl-3-oxo-6-octenoyl-CoA. 3-Hydroxy-3-(4-methylpent-3-en-1-yl)glutaryl-CoA <=> 7-Methyl-3-oxo-6-octenoyl-CoA + Acetate (R08090, EC 4.1.3.4). Catalysed by hydroxymethylglutaryl-CoA lyase: CJ263_02095.
- 7-Methyl-3-oxo-6-octenoyl-CoA => 5-Methylhex-4-enoyl-CoA. 7-Methyl-3-oxo-6-octenoyl-CoA + CoA <=> 5-Methylhex-4-enoyl-CoA + Acetyl-CoA (R08091, EC 2.3.1.16). Catalysed by acetyl-CoA acyltransferase: CJ263_17540.
- 5-Methyl-3-oxo-4-hexenoyl-CoA => 3-Methylcrotonyl-CoA. 5-Methyl-3-oxo-4-hexenoyl-CoA + CoA <=> 3-Methylcrotonyl-CoA + Acetyl-CoA (R08095, EC 2.3.1.16). Catalysed by acetyl-CoA acyltransferase: CJ263_17540.

This pathway is Pinene, camphor and geraniol degradation - Maribacter cobaltidurans.
KEGG pathway marb00907
Class: Metabolism > Metabolism of terpenoids and polyketides
